# GSVIVG01025544001 targets

Organism: Vitis vinifera
Source: PlantRegMap
Method: promoter scan with the factor's binding motif, no further support

Genes with the motif in their promoter (485):
GSVIVG01000003001, GSVIVG01000339001, GSVIVG01000546001, GSVIVG01000592001, GSVIVG01000789001, GSVIVG01001046001, GSVIVG01001193001, GSVIVG01001406001, GSVIVG01001412001, GSVIVG01001650001, GSVIVG01001725001, GSVIVG01001996001, GSVIVG01003131001, GSVIVG01003165001, GSVIVG01003179001, GSVIVG01003277001, GSVIVG01003320001, GSVIVG01003355001, GSVIVG01003372001, GSVIVG01003431001, GSVIVG01003472001, GSVIVG01003536001, GSVIVG01003554001, GSVIVG01003666001, GSVIVG01003733001,
GSVIVG01003763001, GSVIVG01003764001, GSVIVG01003802001, GSVIVG01003846001, GSVIVG01003914001, GSVIVG01004079001, GSVIVG01004409001, GSVIVG01004725001, GSVIVG01004815001, GSVIVG01004816001, GSVIVG01004847001, GSVIVG01004876001, GSVIVG01005222001, GSVIVG01005269001, GSVIVG01005335001, GSVIVG01005826001, GSVIVG01006083001, GSVIVG01006280001, GSVIVG01006384001, GSVIVG01006632001, GSVIVG01006689001, GSVIVG01006743001, GSVIVG01006796001, GSVIVG01006970001, GSVIVG01007272001,
GSVIVG01007417001, GSVIVG01007604001, GSVIVG01007624001, GSVIVG01007695001, GSVIVG01007750001, GSVIVG01007789001, GSVIVG01007922001, GSVIVG01007924001, GSVIVG01007989001, GSVIVG01007995001, GSVIVG01008094001, GSVIVG01008145001, GSVIVG01008206001, GSVIVG01008257001, GSVIVG01008449001, GSVIVG01008466001, GSVIVG01008498001, GSVIVG01008531001, GSVIVG01008653001, GSVIVG01008670001, GSVIVG01008688001, GSVIVG01008733001, GSVIVG01008938001, GSVIVG01008963001, GSVIVG01009105001,
GSVIVG01009120001, GSVIVG01009155001, GSVIVG01009179001, GSVIVG01009245001, GSVIVG01009297001, GSVIVG01009335001, GSVIVG01009347001, GSVIVG01009358001, GSVIVG01009377001, GSVIVG01009436001, GSVIVG01009490001, GSVIVG01009592001, GSVIVG01009646001, GSVIVG01009647001, GSVIVG01009698001, GSVIVG01009734001, GSVIVG01009759001, GSVIVG01009778001, GSVIVG01009844001, GSVIVG01009855001, GSVIVG01009897001, GSVIVG01009993001, GSVIVG01009994001, GSVIVG01010061001, GSVIVG01010254001,
GSVIVG01010491001, GSVIVG01010567001, GSVIVG01010590001, GSVIVG01010779001, GSVIVG01010849001, GSVIVG01010951001, GSVIVG01011098001, GSVIVG01011217001, GSVIVG01011331001, GSVIVG01011333001, GSVIVG01011363001, GSVIVG01011379001, GSVIVG01011463001, GSVIVG01011476001, GSVIVG01011531001, GSVIVG01011596001, GSVIVG01011632001, GSVIVG01011657001, GSVIVG01011710001, GSVIVG01011714001, GSVIVG01011748001, GSVIVG01011803001, GSVIVG01011813001, GSVIVG01011989001, GSVIVG01012015001,
GSVIVG01012065001, GSVIVG01012106001, GSVIVG01012139001, GSVIVG01012163001, GSVIVG01012194001, GSVIVG01012201001, GSVIVG01012378001, GSVIVG01012383001, GSVIVG01012475001, GSVIVG01012479001, GSVIVG01012486001, GSVIVG01012499001, GSVIVG01012531001, GSVIVG01012636001, GSVIVG01012660001, GSVIVG01012672001, GSVIVG01012688001, GSVIVG01012702001, GSVIVG01012719001, GSVIVG01012774001, GSVIVG01012784001, GSVIVG01012851001, GSVIVG01012981001, GSVIVG01013278001, GSVIVG01013365001,
GSVIVG01013367001, GSVIVG01013381001, GSVIVG01013491001, GSVIVG01013566001, GSVIVG01013627001, GSVIVG01013639001, GSVIVG01013699001, GSVIVG01013708001, GSVIVG01013754001, GSVIVG01013760001, GSVIVG01013815001, GSVIVG01014072001, GSVIVG01014210001, GSVIVG01014231001, GSVIVG01014251001, GSVIVG01014257001, GSVIVG01014349001, GSVIVG01014395001, GSVIVG01014400001, GSVIVG01014524001, GSVIVG01014604001, GSVIVG01014633001, GSVIVG01014708001, GSVIVG01014717001, GSVIVG01014769001,
GSVIVG01014965001, GSVIVG01014969001, GSVIVG01015021001, GSVIVG01015037001, GSVIVG01015126001, GSVIVG01015158001, GSVIVG01015325001, GSVIVG01015415001, GSVIVG01015488001, GSVIVG01015522001, GSVIVG01015759001, GSVIVG01015880001, GSVIVG01015966001, GSVIVG01016118001, GSVIVG01016183001, GSVIVG01016335001, GSVIVG01016445001, GSVIVG01016498001, GSVIVG01016513001, GSVIVG01016700001, GSVIVG01016852001, GSVIVG01016921001, GSVIVG01016922001, GSVIVG01016937001, GSVIVG01016962001,
GSVIVG01017054001, GSVIVG01017163001, GSVIVG01017218001, GSVIVG01017236001, GSVIVG01017240001, GSVIVG01017539001, GSVIVG01017652001, GSVIVG01017664001, GSVIVG01017684001, GSVIVG01017755001, GSVIVG01017838001, GSVIVG01018047001, GSVIVG01018065001, GSVIVG01018124001, GSVIVG01018390001, GSVIVG01018441001, GSVIVG01018537001, GSVIVG01018638001, GSVIVG01018955001, GSVIVG01018987001, GSVIVG01019063001, GSVIVG01019078001, GSVIVG01019326001, GSVIVG01019342001, GSVIVG01019449001,
GSVIVG01019572001, GSVIVG01019947001, GSVIVG01019975001, GSVIVG01020061001, GSVIVG01020069001, GSVIVG01020191001, GSVIVG01020253001, GSVIVG01020648001, GSVIVG01020707001, GSVIVG01020824001, GSVIVG01020849001, GSVIVG01020995001, GSVIVG01021036001, GSVIVG01021128001, GSVIVG01021378001, GSVIVG01021388001, GSVIVG01021502001, GSVIVG01021543001, GSVIVG01021575001, GSVIVG01021598001, GSVIVG01021609001, GSVIVG01021636001, GSVIVG01021650001, GSVIVG01021664001, GSVIVG01021851001,
GSVIVG01021852001, GSVIVG01021948001, GSVIVG01022009001, GSVIVG01022068001, GSVIVG01022083001, GSVIVG01022287001, GSVIVG01022403001, GSVIVG01022478001, GSVIVG01022482001, GSVIVG01022926001, GSVIVG01023024001, GSVIVG01023084001, GSVIVG01023118001, GSVIVG01023127001, GSVIVG01023168001, GSVIVG01023191001, GSVIVG01023290001, GSVIVG01023343001, GSVIVG01023486001, GSVIVG01023515001, GSVIVG01023625001, GSVIVG01023630001, GSVIVG01023787001, GSVIVG01023902001, GSVIVG01023964001,
GSVIVG01023989001, GSVIVG01024005001, GSVIVG01024007001, GSVIVG01024109001, GSVIVG01024149001, GSVIVG01024152001, GSVIVG01024154001, GSVIVG01024176001, GSVIVG01024204001, GSVIVG01024262001, GSVIVG01024351001, GSVIVG01024407001, GSVIVG01024448001, GSVIVG01024481001, GSVIVG01024502001, GSVIVG01024518001, GSVIVG01024587001, GSVIVG01024622001, GSVIVG01024677001, GSVIVG01024682001, GSVIVG01024718001, GSVIVG01024779001, GSVIVG01024791001, GSVIVG01024811001, GSVIVG01024814001,
GSVIVG01024828001, GSVIVG01024859001, GSVIVG01024906001, GSVIVG01024979001, GSVIVG01024983001, GSVIVG01025012001, GSVIVG01025043001, GSVIVG01025129001, GSVIVG01025140001, GSVIVG01025172001, GSVIVG01025221001, GSVIVG01025306001, GSVIVG01025419001, GSVIVG01025435001, GSVIVG01025542001, GSVIVG01025547001, GSVIVG01025723001, GSVIVG01025879001, GSVIVG01025917001, GSVIVG01026101001, GSVIVG01026116001, GSVIVG01026290001, GSVIVG01026304001, GSVIVG01026376001, GSVIVG01026378001,
GSVIVG01026518001, GSVIVG01026538001, GSVIVG01026548001, GSVIVG01026582001, GSVIVG01026675001, GSVIVG01026761001, GSVIVG01026880001, GSVIVG01027015001, GSVIVG01027051001, GSVIVG01027166001, GSVIVG01027185001, GSVIVG01027318001, GSVIVG01027385001, GSVIVG01027453001, GSVIVG01027525001, GSVIVG01027582001, GSVIVG01027653001, GSVIVG01027677001, GSVIVG01027800001, GSVIVG01027801001, GSVIVG01027806001, GSVIVG01027864001, GSVIVG01028028001, GSVIVG01028045001, GSVIVG01028052001,
GSVIVG01028101001, GSVIVG01028129001, GSVIVG01028147001, GSVIVG01028166001, GSVIVG01028239001, GSVIVG01028273001, GSVIVG01028346001, GSVIVG01028708001, GSVIVG01028717001, GSVIVG01028807001, GSVIVG01028920001, GSVIVG01028957001, GSVIVG01028966001, GSVIVG01028983001, GSVIVG01029002001, GSVIVG01029260001, GSVIVG01029337001, GSVIVG01029408001, GSVIVG01029422001, GSVIVG01029441001, GSVIVG01029601001, GSVIVG01029671001, GSVIVG01029726001, GSVIVG01029905001, GSVIVG01029906001,
GSVIVG01029959001, GSVIVG01030037001, GSVIVG01030284001, GSVIVG01030412001, GSVIVG01030506001, GSVIVG01030538001, GSVIVG01030636001, GSVIVG01030681001, GSVIVG01030785001, GSVIVG01030870001, GSVIVG01031207001, GSVIVG01031245001, GSVIVG01031483001, GSVIVG01031568001, GSVIVG01031696001, GSVIVG01031734001, GSVIVG01031806001, GSVIVG01031998001, GSVIVG01032048001, GSVIVG01032078001, GSVIVG01032125001, GSVIVG01032193001, GSVIVG01032372001, GSVIVG01032401001, GSVIVG01032502001,
GSVIVG01032583001, GSVIVG01032636001, GSVIVG01032710001, GSVIVG01032732001, GSVIVG01032805001, GSVIVG01032821001, GSVIVG01032848001, GSVIVG01032900001, GSVIVG01032946001, GSVIVG01032953001, GSVIVG01032998001, GSVIVG01033023001, GSVIVG01033094001, GSVIVG01033102001, GSVIVG01033227001, GSVIVG01033356001, GSVIVG01033398001, GSVIVG01033400001, GSVIVG01033432001, GSVIVG01033479001, GSVIVG01033490001, GSVIVG01033494001, GSVIVG01033511001, GSVIVG01033680001, GSVIVG01033780001,
GSVIVG01033867001, GSVIVG01033890001, GSVIVG01034034001, GSVIVG01034063001, GSVIVG01034143001, GSVIVG01034187001, GSVIVG01034279001, GSVIVG01034372001, GSVIVG01034907001, GSVIVG01034971001, GSVIVG01034972001, GSVIVG01035095001, GSVIVG01035129001, GSVIVG01035282001, GSVIVG01035330001, GSVIVG01035339001, GSVIVG01035364001, GSVIVG01035429001, GSVIVG01035479001, GSVIVG01035639001, GSVIVG01035660001, GSVIVG01035778001, GSVIVG01035975001, GSVIVG01036048001, GSVIVG01036176001,
GSVIVG01036217001, GSVIVG01036272001, GSVIVG01036378001, GSVIVG01036403001, GSVIVG01036471001, GSVIVG01036524001, GSVIVG01036560001, GSVIVG01036567001, GSVIVG01036587001, GSVIVG01036657001, GSVIVG01036689001, GSVIVG01036702001, GSVIVG01036712001, GSVIVG01036767001, GSVIVG01036852001, GSVIVG01036899001, GSVIVG01036937001, GSVIVG01036939001, GSVIVG01037007001, GSVIVG01037114001, GSVIVG01037326001, GSVIVG01037341001, GSVIVG01037650001, GSVIVG01037653001, GSVIVG01037780001,
GSVIVG01037804001, GSVIVG01037837001, GSVIVG01037969001, GSVIVG01038021001, GSVIVG01038203001, GSVIVG01038218001, GSVIVG01038219001, GSVIVG01038304001, GSVIVG01038647001, GSVIVG01038696001
